Organism: Mucilaginibacter ginsenosidivorans. Proteins placed by automatic annotation (unreviewed entries).

Sub-pathway: L-valine from pyruvate
Step 1 of 4: acetolactate synthase (EC 2.2.1.6). Genes: ilvN (FRZ54_10820, A0A5B8UV85), ilvB (FRZ54_10825, A0A5B8UXI4)
  2 pyruvate + H(+) = (2S)-2-acetolactate + CO2 [RHEA:25249]
Step 3 of 4: dihydroxy-acid dehydratase (EC 4.2.1.9). Genes: ilvD (FRZ54_10830, A0A5B8UVX1)
  (2R,3R)-2,3-dihydroxy-3-methylpentanoate = (S)-3-methyl-2-oxopentanoate + H2O [RHEA:27694]
  (2R)-2,3-dihydroxy-3-methylbutanoate = 3-methyl-2-oxobutanoate + H2O [RHEA:24809]
Step 4 of 4: branched-chain-amino-acid transaminase (EC 2.6.1.42). Genes: FRZ54_00155 (A0A5B8UQV0)
  L-isoleucine + 2-oxoglutarate = (S)-3-methyl-2-oxopentanoate + L-glutamate [RHEA:24801]
  L-valine + 2-oxoglutarate = 3-methyl-2-oxobutanoate + L-glutamate [RHEA:24813]
  L-leucine + 2-oxoglutarate = 4-methyl-2-oxopentanoate + L-glutamate [RHEA:18321]

Not placed at a step:
Other members. Genes: ilvC (FRZ54_10810, A0A5B8UVX6)

Pathway: L-valine biosynthesis (amino-acid biosynthesis) in Mucilaginibacter ginsenosidivorans.
